Protein homeostasis > ubiquitin-proteasome system > 26S proteasome > 20S core particle > alpha-type components > component alpha type-6
Sequoiadendron giganteum, MapMan bin assignment (PLAZA 5.0)

Identifier: 19.2.5.1.1.6
Parent bin: Protein homeostasis > ubiquitin-proteasome system > 26S proteasome > 20S core particle > alpha-type components

Genes assigned to this bin (1):
- SEGI_24504
